5-phospho-alpha-D-ribose 1-diphosphate biosynthesis in Halosimplex carlsbadense 2-9-1

Class: Metabolic intermediate biosynthesis. Proteins placed by automatic annotation (unreviewed entries).

Sub-pathway: 5-phospho-alpha-D-ribose 1-diphosphate from D-ribose 5-phosphate (route I)
Step 1 of 1: ribose-phosphate diphosphokinase (EC 2.7.6.1). Genes: prs (C475_03699, M0D1G6)
  D-ribose 5-phosphate + ATP = 5-phospho-alpha-D-ribose 1-diphosphate + AMP + H(+) [RHEA:15609]
